One subsystem of EMBL GEMs Chitinimonas taiwanensis DSM 18899, a genome-scale metabolic model of Chitinimonas taiwanensis DSM 18899: 20 reactions and 29 genes.
The model file names no subsystems; reactions are grouped by the subsystem or pathway that their identifiers have in BiGG, VMH, KEGG or MetaCyc, so a group may be only a fragment of its pathway.

1. 3-deoxy-D-arabino-heptulosonate 7-phosphate synthetase, EC 2.5.1.54
   D-Erythrose 4-phosphate + H2O + Phosphoenolpyruvate → 2-Dehydro-3-deoxy-D-arabino-heptonate 7-phosphate + Phosphate  (cytosol)
   Genes: WP_072426943.1 or WP_072427418.1

2. 3-dehydroquinate synthase, EC 4.2.3.4
   2-Dehydro-3-deoxy-D-arabino-heptonate 7-phosphate → 3-Dehydroquinate + Phosphate  (cytosol)
   Genes: WP_072428852.1

3. 3-dehydroquinate dehydratase, irreversible, EC 4.2.1.10
   3-Dehydroquinate → 3-Dehydroshikimate + H2O  (cytosol)
   Genes: WP_072428200.1

4. Shikimate dehydrogenase, EC 1.1.1.282
   3-Dehydroshikimate + H+ + NADPH ⇌ NADP+ + Shikimate  (cytosol)
   Genes: WP_072426587.1

5. Shikimate kinase, EC 2.7.1.71
   ATP + Shikimate → ADP + H+ + Shikimate 5-phosphate  (cytosol)
   Genes: WP_072428853.1

6. 3-phosphoshikimate 1-carboxyvinyltransferase, EC 2.5.1.19
   Phosphoenolpyruvate + Shikimate 5-phosphate ⇌ 5-O-(1-Carboxyvinyl)-3-phosphoshikimate + Phosphate  (cytosol)
   Genes: WP_072427133.1 or WP_084658173.1

7. Chorismate synthase, EC 4.2.3.5
   5-O-(1-Carboxyvinyl)-3-phosphoshikimate → Chorismate + Phosphate  (cytosol)
   Genes: WP_072429080.1

8. Anthranilate synthase, EC 4.1.3.27
   Chorismate + L-Glutamine → Anthranilate + L-Glutamate + H+ + Pyruvate  (cytosol)
   Genes: (WP_072428621.1 and WP_072430001.1) or (WP_072430001.1 and WP_072430003.1)

9. Anthranilate phosphoribosyltransferase, EC 2.4.2.18
   Anthranilate + 5-Phospho-alpha-D-ribose 1-diphosphate → Diphosphate + N-(5-Phospho-D-ribosyl)anthranilate  (cytosol)
   Genes: WP_072429997.1 or WP_072430071.1

10. Phosphoribosylanthranilate isomerase (irreversible), EC 5.3.1.24
   N-(5-Phospho-D-ribosyl)anthranilate → 1-(2-Carboxyphenylamino)-1-deoxy-D-ribulose 5-phosphate  (cytosol)
   Genes: WP_072428014.1

11. Indole-3-glycerol-phosphate synthase, EC 4.1.1.48
   1-(2-Carboxyphenylamino)-1-deoxy-D-ribulose 5-phosphate + H+ → C'-(3-Indolyl)-glycerol 3-phosphate + CO2 + H2O  (cytosol)
   Genes: WP_072429996.1

12. Tryptophan synthase (indoleglycerol phosphate), EC 4.2.1.20
   C'-(3-Indolyl)-glycerol 3-phosphate + L-Serine → Glyceraldehyde 3-phosphate + H2O + L-Tryptophan  (cytosol)
   Genes: WP_072428012.1 and WP_072428013.1

13. Tryptophan synthase (indoleglycerol phosphate), EC 4.2.1.20
   C'-(3-Indolyl)-glycerol 3-phosphate → Glyceraldehyde 3-phosphate + Indole  (cytosol)
   Genes: WP_072428012.1

14. Tryptophan synthase (indole), EC 4.2.1.20
   Indole + L-Serine → H2O + L-Tryptophan  (cytosol)
   Genes: WP_072428013.1

15. Phenylalanine transaminase, EC 2.6.1.9
   2-Oxoglutarate + L-Phenylalanine ⇌ L-Glutamate + Phenylpyruvate  (cytosol)
   Genes: WP_072426902.1 or WP_072427339.1 or WP_072427548.1 or WP_072427575.1 or WP_072427631.1 or WP_072428526.1 or WP_072429384.1 or WP_072429746.1 or WP_072429801.1 or WP_084658196.1

16. Tyrosine transaminase, EC 2.6.1.1, 2.6.1.5, 2.6.1.57
   2-Oxoglutarate + L-Tyrosine ⇌ 3-(4-Hydroxyphenyl)pyruvate + L-Glutamate  (cytosol)
   Genes: WP_072426902.1 or WP_072427339.1 or WP_072427548.1 or WP_072427575.1 or WP_072429384.1 or WP_072429746.1 or WP_072429801.1 or WP_084658196.1

17. Indolepyruvate ferredoxin oxidoreductase (phenylpyvurate)
   CoA + Phenylpyruvate + Ferredoxin (oxidized form 4:2) ⇌ CO2 + H+ + Phenylacetyl-CoA + Ferredoxin (reduced form 4:2)  (cytosol)

18. Chorismate mutase, EC 5.4.99.5
   Chorismate → Prephenate  (cytosol)
   Genes: WP_072427418.1 or WP_072429607.1

19. Prephenate dehydrogenase, EC 1.3.1.12
   NAD+ + Prephenate → 3-(4-Hydroxyphenyl)pyruvate + CO2 + NADH  (cytosol)
   Genes: WP_084658173.1

20. Prephenate dehydratase, EC 4.2.1.91
   H+ + Prephenate → CO2 + H2O + Phenylpyruvate  (cytosol)
   Genes: WP_072429607.1

Genes: WP_072429997.1, WP_072430071.1, WP_072428621.1, WP_072430001.1, WP_072430003.1, WP_072427418.1, WP_072429607.1, WP_072429080.1, WP_072426943.1, WP_072428852.1, WP_072428200.1, WP_072429996.1, WP_072426902.1, WP_072427339.1, WP_072427548.1, WP_072427575.1, WP_072427631.1, WP_072428526.1, WP_072429384.1, WP_072429746.1, WP_072429801.1, WP_084658196.1, WP_084658173.1, WP_072428014.1, WP_072427133.1, WP_072426587.1, WP_072428853.1, WP_072428012.1, WP_072428013.1

Subsystem: Tyrosine, Tryptophan, and Phenylalanine Metabolism